Pathway: DNA replication - Bradyrhizobium roseum
KEGG pathway bros03030
Organism: Bradyrhizobium roseum (Prokaryotes > Bacteria > Alphaproteobacteria > Bradyrhizobium)
The steps and any description are KEGG's general ones. This genome's genes are matched to them by orthology.
Only part of this genome's gene assignments is listed here.
Class: Genetic Information Processing > Replication and repair

[Genes]
ligA (QUH67_28230): DNA ligase (NAD+) [K01972; EC 6.5.1.2]
QUH67_20210: replicative DNA helicase [K02314; EC 5.6.2.3]
dnaG (QUH67_06145): DNA primase [K02316; EC 2.7.7.101]
polA (QUH67_32595): DNA polymerase I [K02335; EC 2.7.7.7]
dnaE (QUH67_16610): DNA polymerase III subunit alpha [K02337; EC 2.7.7.7]
dnaN (QUH67_00010): DNA polymerase III subunit beta [K02338; EC 2.7.7.7]
QUH67_20040: DNA polymerase III subunit chi [K02339; EC 2.7.7.7]
holA (QUH67_01100): DNA polymerase III subunit delta [K02340; EC 2.7.7.7]
rnhA (QUH67_31875): ribonuclease HI [K03469; EC 3.1.26.4]
